4-aminobutanoate degradation in Pachycephala philippinensis

Class: Amino-acid degradation. Proteins placed by automatic annotation (unreviewed entries).

Member: succinate-semialdehyde dehydrogenase (NAD(+)) (EC 1.2.1.24); succinate-semialdehyde dehydrogenase [NAD(P)(+)] (EC 1.2.1.16). Genes: Aldh5a1 (PACPHI_R06754, A0A7K9PMB3)
  succinate semialdehyde + NAD(+) + H2O = succinate + NADH + 2 H(+) [RHEA:13217]
